Malonyl-CoA biosynthesis in Spirosoma telluris

Class: Lipid metabolism. Proteins placed by automatic annotation (unreviewed entries).

Sub-pathway: malonyl-CoA from acetyl-CoA
Step 1 of 1: biotin carboxylase (EC 6.3.4.14). Genes: accC (HMF3257_22700, A0A327NLT4)
  N(6)-biotinyl-L-lysyl-[protein] + hydrogencarbonate + ATP = N(6)-carboxybiotinyl-L-lysyl-[protein] + ADP + phosphate + H(+) [RHEA:13501]
Step 1 of 1: acetyl-CoA carboxytransferase (EC 2.1.3.15). Genes: accA (HMF3257_08130, A0A327NG17), accD (HMF3257_28985, A0A327NPU7)
  N(6)-carboxybiotinyl-L-lysyl-[protein] + acetyl-CoA = N(6)-biotinyl-L-lysyl-[protein] + malonyl-CoA [RHEA:54728]

Not placed at a step:
Other members. Genes: accC (HMF3257_12645, A0A327NJ50)
